D-Allulose Degradation (SMP0344600)

Organism: Veillonella dispar ATCC 17748
Category: Metabolite Pathway / Metabolic
Propagated by homology from SMP0000845

Compounds and other labels in the diagram
Adenosine diphosphate; Adenosine triphosphate; aldehydo-D-allose 6-phosphate; Amino acid; D-allopyranose; D-allulose 6-phosphate; Hydrogen Ion; Phosphate; Protein; Water; β-D-fructofuranose 6-phosphate

Description
D-allose can be used as source of carbon for E.coli. D-allose is imported into E.coli by D-allose ABC transporter without phosphorylation. Allose-6-phosphate isomerase and allulose-6-phosphate 3-epimerase catalyze the remaining reactions resulting in D-allulose 6 phosphate and Beta-D-fructofuranose 6-phosphate respectively. Once Beta D fructofuranose 6-phosphate is synthesized, it can be used in the glycolysis and pyruvatedehydrogenase pathway.